A KEGG organism pathway
Organism: Comamonas thiooxydans (Prokaryotes > Bacteria > Betaproteobacteria > Comamonas)
Projected from a reference pathway through KEGG orthologs, so not all of it need apply to this organism.

[Reaction sequence 1 (genes listed for only part of it)]
Step 1: L-Tryptophan => L-Formylkynurenine. L-Tryptophan + Oxygen <=> L-Formylkynurenine (R00678, EC 1.13.11.11). Catalysed by tryptophan 2,3-dioxygenase: CtCNB1_3657.
Step 2: L-Formylkynurenine => L-Kynurenine. L-Formylkynurenine + H2O <=> Formate + L-Kynurenine (R01959, EC 3.5.1.9). Catalysed by arylformamidase: CtCNB1_3651.
Step 3: L-Kynurenine => 3-Hydroxy-L-kynurenine. Reaction R01960. No gene is listed for this step.
Step 4: 3-Hydroxy-L-kynurenine => 3-Hydroxyanthranilate. 3-Hydroxy-L-kynurenine + H2O <=> 3-Hydroxyanthranilate + L-Alanine (R02668, EC 3.7.1.3). Catalysed by kynureninase: CtCNB1_3652.
Step 5: 3-Hydroxyanthranilate => 2-Amino-3-carboxymuconate semialdehyde. Reaction R02665. No gene is listed for this step.
Step 6: 2-Amino-3-carboxymuconate semialdehyde => 2-Aminomuconate semialdehyde. Reaction R04323. No gene is listed for this step.
Step 7: 2-Aminomuconate semialdehyde => 2-Aminomuconate. 2-Aminomuconate semialdehyde + NAD+ + H2O <=> 2-Aminomuconate + H+ + NADH (R03889, EC 1.2.1.32). Catalysed by aminomuconate-semialdehyde/2-hydroxymuconate-6-semialdehyde dehydrogenase: CtCNB1_3151.

[Further reactions]
* 3-Hydroxyanthranilate => Cinnavalininate. 2 3-Hydroxyanthranilate + 4 Oxygen <=> Cinnavalininate + 2 Superoxide + 2 Hydrogen peroxide + 2 H+ (R02670, EC 1.11.1.21, 1.11.1.6). Catalysed by catalase: CtCNB1_4021; catalase-peroxidase: CtCNB1_2183.
* Indole-3-acetaldehyde => Indole-3-acetate. Indole-3-acetaldehyde + NAD+ + H2O <=> Indole-3-acetate + NADH + H+ (R02678, EC 1.2.1.3). Catalysed by aldehyde dehydrogenase (NAD+): CtCNB1_0198.
* (Indol-3-yl)acetamide => Indole-3-acetate. (Indol-3-yl)acetamide + H2O <=> Indole-3-acetate + Ammonia (R03096, EC 3.5.1.4). Catalysed by amidase: CtCNB1_1284, CtCNB1_1285.
* L-Formylkynurenine => Formylanthranilate. L-Formylkynurenine + H2O <=> Formylanthranilate + L-Alanine (R03936, EC 3.7.1.3). Catalysed by kynureninase: CtCNB1_3652.
* Formylanthranilate => Anthranilate. Formylanthranilate + H2O <=> Formate + Anthranilate (R00988, EC 3.5.1.9). Catalysed by arylformamidase: CtCNB1_3651.
* L-Kynurenine => Anthranilate. L-Kynurenine + H2O <=> Anthranilate + L-Alanine (R00987, EC 3.7.1.3). Catalysed by kynureninase: CtCNB1_3652.
* 3-Hydroxykynurenamine => 4,8-Dihydroxyquinoline. 3-Hydroxykynurenamine + Oxygen <=> 4,8-Dihydroxyquinoline + Ammonia + Hydrogen peroxide (R04907, EC 1.4.3.4). Catalysed by monoamine oxidase: CtCNB1_4355.
* 2-Oxoadipate => Glutaryl-CoA. 2-Oxoadipate + CoA + NAD+ <=> Glutaryl-CoA + CO2 + NADH + H+ (R01933, EC 1.2.1.-). Catalysed by dihydrolipoyl dehydrogenase: CtCNB1_2134, CtCNB1_2250; 2-oxoglutarate dehydrogenase E2 component (dihydrolipoamide succinyltransferase): CtCNB1_2133.
* Glutaryl-CoA => Crotonoyl-CoA. Glutaryl-CoA + Electron-transferring flavoprotein <=> Crotonoyl-CoA + Reduced electron-transferring flavoprotein + CO2 (R02488, EC 1.3.8.6). Catalysed by glutaryl-CoA dehydrogenase: CtCNB1_3613.
* Crotonoyl-CoA => (S)-3-Hydroxybutanoyl-CoA. (S)-3-Hydroxybutanoyl-CoA <=> Crotonoyl-CoA + H2O (R03026, EC 4.2.1.17). Catalysed by enoyl-CoA hydratase: CtCNB1_1329, CtCNB1_4056; 3-hydroxyacyl-CoA dehydrogenase / enoyl-CoA hydratase / 3-hydroxybutyryl-CoA epimerase: CtCNB1_1297.
* (S)-3-Hydroxybutanoyl-CoA => Acetoacetyl-CoA. (S)-3-Hydroxybutanoyl-CoA + NAD+ <=> Acetoacetyl-CoA + NADH + H+ (R01975, EC 1.1.1.35). Catalysed by 3-hydroxyacyl-CoA dehydrogenase / enoyl-CoA hydratase / 3-hydroxybutyryl-CoA epimerase: CtCNB1_1297.
* Acetoacetyl-CoA => Acetyl-CoA. 2 Acetyl-CoA <=> CoA + Acetoacetyl-CoA (R00238, EC 2.3.1.9). Catalysed by acetyl-CoA C-acetyltransferase: CtCNB1_0030, CtCNB1_0487, CtCNB1_1296, CtCNB1_2056, CtCNB1_2351.
* 5-Hydroxy-N-formylkynurenine => 5-Hydroxykynurenine. 5-Hydroxy-N-formylkynurenine + H2O <=> 5-Hydroxykynurenine + Formate (R04911, EC 3.5.1.9). Catalysed by arylformamidase: CtCNB1_3651.
* 5-Hydroxykynurenamine => 4,6-Dihydroxyquinoline. 5-Hydroxykynurenamine + H2O + Oxygen <=> 4,6-Dihydroxyquinoline + Ammonia + Hydrogen peroxide + H2O (R04908, EC 1.4.3.4). Catalysed by monoamine oxidase: CtCNB1_4355.
* Serotonin => 5-Hydroxyindoleacetaldehyde. Serotonin + H2O + Oxygen <=> 5-Hydroxyindoleacetaldehyde + Ammonia + Hydrogen peroxide (R02908, EC 1.4.3.4). Catalysed by monoamine oxidase: CtCNB1_4355.
* 5-Hydroxyindoleacetaldehyde => 5-Hydroxyindoleacetate. 5-Hydroxyindoleacetaldehyde + NAD+ + H2O <=> 5-Hydroxyindoleacetate + H+ + NADH (R04903, EC 1.2.1.3). Catalysed by aldehyde dehydrogenase (NAD+): CtCNB1_0198.
* Tryptamine => Indole-3-acetaldehyde. Tryptamine + H2O + Oxygen <=> Indole-3-acetaldehyde + Ammonia + Hydrogen peroxide (R02173, EC 1.4.3.4). Catalysed by monoamine oxidase: CtCNB1_4355.

The pathway described above: Tryptophan metabolism - Comamonas thiooxydans
KEGG pathway ctt00380
Class: Metabolism > Amino acid metabolism
